# K4D103
Organism: Solanum lycopersicum

Receptors in cell-cell communication lists:
- K4B3K8: listed by PlantPhoneDB; from orthologs
- K4B7X9: listed by PlantPhoneDB; from orthologs
- K4BL73: listed by PlantPhoneDB; from orthologs
- K4CXL8: listed by PlantPhoneDB; from orthologs
- K4DAZ7: listed by PlantPhoneDB; from orthologs
- MRLK1: listed by PlantPhoneDB; from orthologs
- MRLK3: listed by PlantPhoneDB; from orthologs
- MRLK4: listed by PlantPhoneDB; from orthologs